Organism: Gracilariopsis chorda. Proteins placed by automatic annotation (unreviewed entries).

Other members. Genes: BWQ96_06606 (A0A2V3INL5)

Pathway: prephenate biosynthesis (metabolic intermediate biosynthesis) in Gracilariopsis chorda.
